MapMan bin: Redox homeostasis > ascorbate-based redox regulation > ascorbate metabolism
Species: Carica papaya
Database: MapMan bin assignment (PLAZA 5.0)
Identifier: 10.5.6
Parent bin: Redox homeostasis > ascorbate-based redox regulation
Child terms with annotated genes: Redox homeostasis > ascorbate-based redox regulation > ascorbate metabolism > L-galactose biosynthesis pathway (10); Redox homeostasis > ascorbate-based redox regulation > ascorbate metabolism > L-gulose and D-gluconorate biosynthesis pathways (2); Redox homeostasis > ascorbate-based redox regulation > ascorbate metabolism > ascorbate transporter (2)

Redox homeostasis > ascorbate-based redox regulation > ascorbate metabolism > L-galactose biosynthesis pathway (10):
- Cpa.g.c40434
- Cpa.g.c46781
- Cpa.g.sc117.87
- Cpa.g.sc170.35
- Cpa.g.sc20.62
- Cpa.g.sc282.4
- Cpa.g.sc33.165
- Cpa.g.sc454.1
- Cpa.g.sc5.195
- Cpa.g.sc75.101

Redox homeostasis > ascorbate-based redox regulation > ascorbate metabolism > L-gulose and D-gluconorate biosynthesis pathways (2):
Cpa.g.sc141.12, Cpa.g.sc28.22

Redox homeostasis > ascorbate-based redox regulation > ascorbate metabolism > ascorbate transporter (2):
Cpa.g.sc11.15, Cpa.g.sc112.47
